Limonene and pinene degradation in Octadecabacter antarcticus 307
Subsystem of Path2Models BMID000000142220, a genome-scale metabolic model of Octadecabacter antarcticus 307. It holds 2 reactions and 1 gene.
The model assigns no subsystems; reactions are grouped by the KEGG pathway of their KEGG reaction, so a group may be only a fragment of its pathway. Arrows are two-way because the pipeline did not curate directions.

reaction | equation | compartment | EC | gene rule | PMID
MNXR4971_i: trans-2-Methyl-5-isopropylhexa-2,5-dienoyl-CoA hydro-lyase | 3-Hydroxy-2,6-dimethyl-5-methylene-heptanoyl-CoA <=> trans-2-Methyl-5-isopropylhexa-2,5-dienoyl-CoA + H2O | intracellular | 4.2.1.17 | OAN307_c36930 | -
MNXR1023_i: cis-2-Methyl-5-isopropylhexa-2,5-dienoyl-CoA hydro-lyase | 3-Hydroxy-2,6-dimethyl-5-methylene-heptanoyl-CoA <=> cis-2-Methyl-5-isopropylhexa-2,5-dienoyl-CoA + H2O | intracellular | 4.2.1.17 | OAN307_c36930 | -